Organism: Setaria italica
Source: MapMan bin assignment (PLAZA 5.0)

Genes assigned to this bin (5):
Seita.3G386400, Seita.5G224400, Seita.6G053800, Seita.6G075700, Seita.9G159900

MapMan bin: Multi-process regulation > Programmed Cell Death (PCD) system > PCD regulatory protein (LSD/LOL)
Identifier: 27.2.1
Parent bin: Multi-process regulation > Programmed Cell Death (PCD) system
